# Biosynthesis of enediyne antibiotics - Streptomyces secundicynarae
KEGG pathway ssec01059
Organism: Streptomyces secundicynarae (Prokaryotes > Bacteria > Actinomycetota > Streptomyces)
The steps and any description are KEGG's general ones. This genome's genes are matched to them by orthology.
Only part of this genome's gene assignments is listed here.
Class: Metabolism > Metabolism of terpenoids and polyketides

Reactions
- (S)-3-Chloro-beta-tyrosyl-[pcp] => (S)-3-Chloro-4,5-dihydroxy-beta-phenylalanyl-[pcp]. (S)-3-Chloro-beta-tyrosyl-[pcp] + FADH2 + Oxygen <=> (S)-3-Chloro-4,5-dihydroxy-beta-phenylalanyl-[pcp] + FAD + H2O (R10731, EC 1.14.14.15). Catalysed by two-component FAD-dependent monooxygenase: ABZO29_03095.
- Malonyl-CoA => 3-Hydroxyhexadeca-4,6,8,10,12,14-hexaenoyl-[acp]. 8 Malonyl-CoA + 7 NADPH + 7 H+ + Acyl-carrier protein <=> 3-Hydroxyhexadeca-4,6,8,10,12,14-hexaenoyl-[acp] + 8 CoA + 8 CO2 + 6 H2O + 7 NADP+ (R11435). Catalysed by enediyne polyketide synthase: ABZO29_02790.
- 3-Hydroxyhexadeca-4,6,8,10,12,14-hexaenoyl-[acp] => 1,3,5,7,9,11,13-Pentadecaheptaene. 3-Hydroxyhexadeca-4,6,8,10,12,14-hexaenoyl-[acp] <=> 1,3,5,7,9,11,13-Pentadecaheptaene + CO2 + Acyl-carrier protein (R11436). Catalysed by enediyne core biosynthesis thioesterase: ABZO29_02785.

Modules complete in this genome
- 9-membered enediyne core biosynthesis, malonyl-CoA => 3-hydroxyhexadeca-4,6,8,10,12,14-hexaenoyl-ACP => 9-membered enediyne core (M00824)
